Amino acids and related molecules in Tropicibacter naphthalenivorans DSM 19561
Subsystem of EMBL GEMs Tropicibacter naphthalenivorans DSM 19561, a genome-scale metabolic model of Tropicibacter naphthalenivorans DSM 19561. It holds 12 reactions and 7 genes.
The model file names no subsystems; reactions are grouped by the subsystem or pathway that their identifiers have in BiGG, VMH, KEGG or MetaCyc, so a group may be only a fragment of its pathway.

reaction | equation | compartment | EC | gene rule | PMID
Dihydroxy acid dehydratase  2 3 dihydroxy 3 methylpentanoate | (R)-2,3-Dihydroxy-3-methylpentanoate → H2O + R 2 Oxo 3 methylpentanoate | cytosol | - | WP_058249455.1 | -
Isoleucine dehydrogenase | H2O + L-Isoleucine + NAD+ ⇌ H+ + NADH + Ammonium + R 2 Oxo 3 methylpentanoate | cytosol | 1.4.1.20, 1.4.1.9 | - | -
Histidinol phosphate transaminase | L-Glutamate + 3-(Imidazol-4-yl)-2-oxopropyl phosphate → 2-Oxoglutarate + H+ + L-Histidinol phosphate | cytosol | 2.6.1.9 | WP_058248164.1 | -
Ornithine transacetylase | N2-Acetyl-L-ornithine + L-Glutamate ⇌ N-Acetyl-L-glutamate + L Ornithine | cytosol | 2.3.1.35 | - | -
Ornithine carbamoyltransferase | Carbamoyl phosphate + L Ornithine ⇌ L-Citrulline + H+ + Phosphate | cytosol | 2.1.3.3 | WP_058247319.1 | -
Phosphoribosyl AMP cyclohydrolase | H+ + H2O + 1-(5-Phosphoribosyl)-AMP → 1-(5-Phosphoribosyl)-5-[(5-phosphoribosylamino)methylideneamino]imidazole-4-carboxamide | cytosol | 3.5.4.19 | WP_058248469.1 | -
O succinylhomoserine lyase  methanethiol | O-Succinyl-L-homoserine + Methanethiol → H+ + L-Methionine + Succinate | cytosol | 4.2.99.9 | - | -
L methionine R oxide  H2O2 | Hydrogen peroxide + L-Methionine → H2O + L methionine R oxide | cytosol | - | WP_058247501.1 | -
L methionine R oxide reductase  trdrd | Reduced thioredoxin + L methionine R oxide → H2O + L-Methionine + Oxidized thioredoxin | cytosol | - | WP_058247501.1 | -
L methionine S oxide reductase  H2O2 | Hydrogen peroxide + L-Methionine → H2O + L Methionine S oxide | cytosol | - | WP_058248052.1 | -
L methionine S oxide reductase  trdrd | Reduced thioredoxin + L Methionine S oxide → H2O + L-Methionine + Oxidized thioredoxin | cytosol | 1.8.4.13, 1.8.4.14 | WP_058248052.1 | -
Tryptophanase  L cysteine | L-Cysteine + H2O → H+ + Hydrogen sulfide + Ammonium + Pyruvate | cytosol | 4.4.1.1, 4.4.1.28, 4.4.1.8 | WP_058246965.1 | -